Acetyl-CoA biosynthesis in Sporisorium scitamineum

Class: Metabolic intermediate biosynthesis. Proteins placed by automatic annotation (unreviewed entries).

Sub-pathway: acetyl-CoA from acetate
Step 1 of 2: acetate kinase (EC 2.7.2.1). Genes: SSCI61470.1 (A0A0F7S2L0)
  acetate + ATP = acetyl phosphate + ADP [RHEA:11352]
